Phosphatidylethanolamine biosynthesis in Dyella dinghuensis

Class: Phospholipid metabolism. Proteins placed by automatic annotation (unreviewed entries).

Sub-pathway: phosphatidylethanolamine from CDP-diacylglycerol
Step 2 of 2: phosphatidylserine decarboxylase (EC 4.1.1.65). Genes: psd (EKH79_01940, A0A3S0QZD1)
  a 1,2-diacyl-sn-glycero-3-phospho-L-serine + H(+) = a 1,2-diacyl-sn-glycero-3-phosphoethanolamine + CO2 [RHEA:20828]
